Galactose metabolism in Nitratireductor indicus C115

Class: Carbohydrate metabolism. Proteins placed by automatic annotation (unreviewed entries).

Member: UDP-glucose 4-epimerase (EC 5.1.3.2). Genes: NA8A_15691 (K2N1E3)
  UDP-alpha-D-glucose = UDP-alpha-D-galactose [RHEA:22168]
